Organism: Corynebacterium sanguinis. Proteins placed by automatic annotation (unreviewed entries).

Member: glucosamine-1-phosphate N-acetyltransferase (EC 2.3.1.157); UDP-N-acetylglucosamine diphosphorylase (EC 2.7.7.23). Genes: glmU (H0H28_08695, A0A6C1TZX7)
  alpha-D-glucosamine 1-phosphate + acetyl-CoA = N-acetyl-alpha-D-glucosamine 1-phosphate + CoA + H(+) [RHEA:13725]
  N-acetyl-alpha-D-glucosamine 1-phosphate + UTP + H(+) = UDP-N-acetyl-alpha-D-glucosamine + diphosphate [RHEA:13509]

Pathway: LPS lipid A biosynthesis (bacterial outer membrane biogenesis) in Corynebacterium sanguinis.
